Glycerolipid metabolism - Halopseudomonas sp. SMJS2
KEGG pathway hasm00561
Organism: Halopseudomonas sp. SMJS2 (Prokaryotes > Bacteria > other Gammaproteobacteria > Halopseudomonas)
Derived from the reference map by orthology, which does not show that the pathway is active here.
Class: Metabolism > Lipid metabolism

## Acylglycerol degradation (module M00098, partly present)
Step 1: Triacylglycerol => 1,2-Diacyl-sn-glycerol. Triacylglycerol + H2O <=> 1,2-Diacyl-sn-glycerol + Fatty acid (R02250, EC 3.1.1.3). Catalysed by triacylglycerol lipase: QAO71_15560.
Step 2: 1,2-Diacyl-sn-glycerol => 1-Acylglycerol. 1,2-Diacyl-sn-glycerol + H2O <=> 1-Acylglycerol + Fatty acid (R02687, EC 3.1.1.3). Catalysed by triacylglycerol lipase: QAO71_15560.
Step 3: 1-Acylglycerol => Glycerol. Reaction R01351. No gene is listed for this step.

## Further reactions
* 1,2-Diacyl-sn-glycerol => Phosphatidate. ATP + 1,2-Diacyl-sn-glycerol <=> ADP + Phosphatidate (R02240, EC 2.7.1.107). Catalysed by diacylglycerol kinase (ATP): QAO71_12285.
* D-Glyceraldehyde <=> D-Glycerate. D-Glyceraldehyde + NAD+ + H2O <=> D-Glycerate + NADH + H+ (R01752, EC 1.2.1.3). Catalysed by aldehyde dehydrogenase (NAD+): QAO71_08320.
